Hydrogen sulfide biosynthesis in Candidatus Reidiella endopervernicosa

Class: Sulfur metabolism. Proteins placed by automatic annotation (unreviewed entries).

Sub-pathway: sulfite from sulfate
Step 1 of 3: sulfate adenylyltransferase (EC 2.7.7.4). Genes: sat (HUE57_00520, A0A6N0HRM2)
  sulfate + ATP + H(+) = adenosine 5'-phosphosulfate + diphosphate [RHEA:18133]
Step 2 of 3: adenylyl-sulfate kinase (EC 2.7.1.25). Genes: cysC (HUE57_04105, A0A6N0HT76)
  adenosine 5'-phosphosulfate + ATP = 3'-phosphoadenylyl sulfate + ADP + H(+) [RHEA:24152]
